Organism: Blautia segnis. Proteins placed by automatic annotation (unreviewed entries).

Sub-pathway: D-ribose 5-phosphate from beta-D-ribopyranose
Step 1 of 2: D-ribose pyranase (EC 5.4.99.62). Genes: rbsD (H8S54_02690, A0A8I0ADD8)
  beta-D-ribopyranose = beta-D-ribofuranose [RHEA:25432]
Step 2 of 2: ribokinase (EC 2.7.1.15). Genes: rbsK (H8S54_16405, A0A8I0DT91)
  D-ribose + ATP = D-ribose 5-phosphate + ADP + H(+) [RHEA:13697]

Pathway: D-ribose degradation (carbohydrate metabolism) in Blautia segnis.
